# Cd19
Organism: Rattus norvegicus (translated from human by orthology)
Evidence: text mining, prediction, high-throughput screens or automatic expansion of pathway diagrams; not curated as such by hand
Identifier: F1LNH2

Text-mined or predicted regulation:
1. Insr acts on Cd19 [NetworKIN; PMID 17570479]
2. Signalling regulators without a cited paper, each acts on Cd19: Src, Tec [Li2012]
3. Ebf1 (Transcription factor COE1) induces transcription of Cd19 [ENCODE-distal, ExTRI, GEREDB; PMID 10698309, 15544702]
4. A6HAA1 induces transcription of Cd19 [ExTRI; PMID 9233624]
5. A6HB98 represses transcription of Cd19 [ExTRI, GEREDB; PMID 7541987]
6. Tcf3 induces transcription of Cd19 [ExTRI; PMID 19428458]
7. Transcription factors without a cited paper, each regulates transcription of Cd19: A0A0G2JXN7, A6JIQ4, A6KID6, Batf, Bcl11a, E2f6, Ep300, Jund, Max, Mef2a, Myc, Nfkb1, Prdm1, Rad21, Rxra, Sin3a, Smc3, Taf1, Taf7, Tbp, Tcf12, Usf2, Yy1 [ENCODE-distal]; A0A8I5ZMQ8, Spi1 [ENCODE-distal, PAZAR, DoRothEA confidence D]; Cebpb, Erg [RegNetwork, TRED, DoRothEA confidence D]; Hnf4a [PAZAR, DoRothEA confidence D]